Organism: Halarchaeum nitratireducens. Proteins placed by automatic annotation (unreviewed entries).

Sub-pathway: 5-aminolevulinate from L-glutamyl-tRNA(Glu)
Step 1 of 2: glutamyl-tRNA reductase (EC 1.2.1.70). Genes: hemA (GCM10009021_04470, A0A830G7Q7)
  (S)-4-amino-5-oxopentanoate + tRNA(Glu) + NADP(+) = L-glutamyl-tRNA(Glu) + NADPH + H(+) [RHEA:12344]
Step 2 of 2: glutamate-1-semialdehyde 2,1-aminomutase (EC 5.4.3.8). Genes: hemL (GCM10009021_00640, A0A830G7G8)
  (S)-4-amino-5-oxopentanoate = 5-aminolevulinate [RHEA:14265]

Sub-pathway: coproporphyrinogen-III from 5-aminolevulinate
Step 1 of 4: porphobilinogen synthase (EC 4.2.1.24). Genes: GCM10009021_00670 (A0A830G6P1)
  2 5-aminolevulinate = porphobilinogen + 2 H2O + H(+) [RHEA:24064]
Step 4 of 4: uroporphyrinogen decarboxylase (EC 4.1.1.37). Genes: hemE (GCM10009021_07110, A0A830G938)
  uroporphyrinogen III + 4 H(+) = coproporphyrinogen III + 4 CO2 [RHEA:19865]

Pathway: protoporphyrin-IX biosynthesis (porphyrin-containing compound metabolism) in Halarchaeum nitratireducens.
